A KEGG organism pathway
Organism: Streptococcus equinus (Prokaryotes > Bacteria > Bacilli > Streptococcus)
Projected from a reference pathway through KEGG orthologs, so not all of it need apply to this organism.
Only part of this genome's gene assignments is listed here.

[Genes]
* groL (A6J79_03985): chaperonin GroEL [K04077; EC 5.6.1.7]

This pathway is Integrated stress response (ISR) signaling pathway - Streptococcus equinus.
KEGG pathway seqi04156
Class: Cellular Processes > Cell growth and death
